Organism: Flavobacterium nitrogenifigens. Proteins placed by automatic annotation (unreviewed entries).

Sub-pathway: D-glyceraldehyde 3-phosphate and glycerone phosphate from D-glucose
Step 2 of 4: glucose-6-phosphate isomerase (EC 5.3.1.9). Genes: pgi (SAMN06265220_102919, A0A521D1U5), pgi (HNP37_001139, A0A7W7IVC3)
  alpha-D-glucose 6-phosphate = beta-D-fructose 6-phosphate [RHEA:11816]
Step 3 of 4: 6-phosphofructokinase (EC 2.7.1.11). Genes: pfkA (SAMN06265220_103529, A0A521DV75), pfkA (HNP37_002550, A0A7W7IXU2)
  beta-D-fructose 6-phosphate + ATP = beta-D-fructose 1,6-bisphosphate + ADP + H(+) [RHEA:16109]
Step 4 of 4: fructose-bisphosphate aldolase (EC 4.1.2.13). Genes: SAMN06265220_102201 (A0A521CC12), fda (SAMN06265220_102728, A0A521CW76), HNP37_000437 (A0A7W7IU57), fda (HNP37_000957, A0A7W7IUQ4)
  beta-D-fructose 1,6-bisphosphate = D-glyceraldehyde 3-phosphate + dihydroxyacetone phosphate [RHEA:14729]

Sub-pathway: D-glyceraldehyde 3-phosphate from glycerone phosphate
Step 1 of 1: triose-phosphate isomerase (EC 5.3.1.1). Genes: tpiA (SAMN06265220_101721, A0A521B7A7), tpiA (HNP37_003043, A0A7W7N7N9)
  D-glyceraldehyde 3-phosphate = dihydroxyacetone phosphate [RHEA:18585]

Sub-pathway: pyruvate from D-glyceraldehyde 3-phosphate
Step 2 of 5: phosphoglycerate kinase (EC 2.7.2.3). Genes: pgk (SAMN06265220_102705, A0A521CVS3), pgk (HNP37_000932, A0A7W7IV45)
  (2R)-3-phosphoglycerate + ATP = (2R)-3-phospho-glyceroyl phosphate + ADP [RHEA:14801]
Step 3 of 5: phosphoglycerate mutase (2,3-diphosphoglycerate-dependent) (EC 5.4.2.11); phosphoglycerate mutase (2,3-diphosphoglycerate-independent) (EC 5.4.2.12). Genes: gpmI (SAMN06265220_105262, A0A521EY05), gpmI (HNP37_000141, A0A7W7N6C4)
  (2R)-2-phosphoglycerate = (2R)-3-phosphoglycerate [RHEA:15901]
Step 4 of 5: phosphopyruvate hydratase (EC 4.2.1.11). Genes: eno (SAMN06265220_104104, A0A521EDD8), eno (HNP37_003776, A0A7W7N9N3)
  (2R)-2-phosphoglycerate = phosphoenolpyruvate + H2O [RHEA:10164]
Step 5 of 5: pyruvate kinase (EC 2.7.1.40). Genes: SAMN06265220_102523 (A0A521CQ29), HNP37_000757 (A0A7W7N5L7)
  pyruvate + ATP = phosphoenolpyruvate + ADP + H(+) [RHEA:18157]

Pathway: glycolysis (carbohydrate degradation) in Flavobacterium nitrogenifigens.
